Carbohydrate-active enzymes of one genome, by CAZy family (locus or protein name [GenBank protein]).
Glycoside Hydrolases (GH) in 51 proteins; GlycosylTransferases (GT) in 52 proteins; Carbohydrate Esterases (CE) in 3 proteins; Carbohydrate-Binding Modules (CBM) in 12 proteins

GH1 (2): NCTC9948_00079 (GmuD) [SQJ36259.1]; NCTC9948_00909 (BglA) [SQJ37982.1]
GH2 (1): NCTC9948_00707 (LacZ) [SQJ37381.1]
GH3 (3): NCTC9948_02906 (Nagz_2) (fragment) [SQJ43061.1]; NCTC9948_02905 (Nagz_1) (fragment) [SQJ43060.1]; NCTC9948_01751 (BglX) [SQJ40067.1]
GH4 (2): NCTC9948_04494 (MelA) [SQJ45705.1]; NCTC9948_02735 (CelF) [SQJ42581.1]
GH8 (1): NCTC9948_00241 (GuN) (fragment) [SQJ36694.1]
GH13 (5): NCTC9948_00195 (MalS) [SQJ36520.1]; NCTC9948_02322 (GtfA) [SQJ42134.1]; NCTC9948_04339 (Trea_2) [SQJ45415.1]; NCTC9948_02004 (AmyS) [SQJ41191.1]; NCTC9948_02484 (TreY) [SQJ42339.1]
GH18 (1): NCTC9948_02771 (ChiA) (fragment) [SQJ42617.1]
GH18+CBM5 (1): NCTC9948_04160 (Chia_2) [SQJ45248.1]
GH19+CBM73 (1): NCTC9948_03918 (Chia_1) [SQJ44726.1]
GH23 (7): NCTC9948_04202 (SlT) [SQJ45287.1]; NCTC9948_01304 (MltF) [SQJ38999.1]; NCTC9948_02175 (MltE) (fragment) [SQJ41809.1]; NCTC9948_01110 [SQJ38419.1]; NCTC9948_03889 (Mltd_1) [SQJ44704.1]; NCTC9948_04608 [SQJ46101.1]; NCTC9948_00836 (MltC) (fragment) [SQJ37909.1]
GH24 (2): NCTC9948_02856 [SQJ42876.1]; NCTC9948_00259 (fragment) [SQJ36725.1]
GH31 (2): NCTC9948_00108 (YicI) [SQJ36287.1]; NCTC9948_04796 (YihQ) [SQJ46690.1]
GH33 (1): NCTC9948_02817 (Sbov12391) [SQJ42791.1]
GH37 (2): NCTC9948_02178 (Trea_1) [SQJ41813.1]; NCTC9948_00261 (TreF) [SQJ36730.1]
GH43 (1): NCTC9948_04031 [SQJ44868.1]
GH63 (1): NCTC9948_00703 (YgjK) [SQJ37377.1]
GH65 (1): NCTC9948_02332 (KojP) [SQJ42144.1]
GH73 (2): NCTC9948_00196 (BaX) [SQJ36521.1]; NCTC9948_02938 (FlgJ) [SQJ43091.1]
GH77 (1): NCTC9948_00366 (MalQ) [SQJ36863.1]
GH78 (1): NCTC9948_02451 (fragment) [SQJ42307.1]
GH102 (1): NCTC9948_00993 (MltA) [SQJ38192.1]
GH103 (1): NCTC9948_01159 (MltB) [SQJ38600.1]
GH105 (1): NCTC9948_02062 (YesR) [SQJ41367.1]
GH108 (1): NCTC9948_04162 [SQJ45250.1]
GH186 (2): NCTC9948_02971 (MdoG) [SQJ43124.1]; NCTC9948_02410 (MdoD) [SQJ42230.1]
GHnc (2): NCTC9948_00048 [SQJ36160.1]; NCTC9948_02916 (YceG) [SQJ43071.1]
GT1 (1): NCTC9948_01225 (fragment) [SQJ38756.1]
GT2 (11): NCTC9948_00155 (Yibd_1) [SQJ36374.1]; NCTC9948_00238 (BscA) [SQJ36691.1]; NCTC9948_02970 (MdoH) [SQJ43123.1]; NCTC9948_03364 (fragment) [SQJ43628.1]; NCTC9948_03359 (Glft2) [SQJ43623.1]; NCTC9948_03358 (fragment) [SQJ43622.1]; NCTC9948_01805 (KfoC) [SQJ40118.1]; NCTC9948_01809 (WcaE) [SQJ40122.1]; NCTC9948_03548 (GtrB) (fragment) [SQJ43801.1]; NCTC9948_01627 (PmrF) [SQJ39946.1]; NCTC9948_01829 (Yibd_2) [SQJ40155.1]
GT4 (12): NCTC9948_01831 (fragment) [SQJ40165.1]; NCTC9948_01807 (WcaC) [SQJ40120.1]; NCTC9948_00141 (TagE) [SQJ36359.1]; NCTC9948_01822 (PimB) [SQJ40135.1]; NCTC9948_01815 (Wcai_2) (fragment) [SQJ40128.1]; NCTC9948_00147 (Waak_2) (fragment) [SQJ36367.1]; NCTC9948_01814 (Wcai_1) (fragment) [SQJ40127.1]; NCTC9948_01833 [SQJ40167.1]; NCTC9948_01830 (MshA) [SQJ40156.1]; NCTC9948_03363 [SQJ43627.1]; NCTC9948_00146 (Waak_1) (fragment) [SQJ36366.1]; NCTC9948_00138 (RfaG) [SQJ36356.1]
GT5 (2): NCTC9948_00346 (Glga_2) (fragment) [SQJ36834.1]; NCTC9948_00345 (Glga_1) (fragment) [SQJ36833.1]
GT8 (2): NCTC9948_00142 (WaaI) [SQJ36360.1]; NCTC9948_00143 (RfaJ) [SQJ36361.1]
GT9 (3): NCTC9948_00149 (WaaC) [SQJ36369.1]; NCTC9948_00150 (WaaF) [SQJ36370.1]; NCTC9948_00137 (RfaQ) [SQJ36355.1]
GT19 (1): NCTC9948_03922 (LpxB) [SQJ44730.1]
GT20 (1): NCTC9948_02046 (OtsA) [SQJ41307.1]
GT26 (1): NCTC9948_04892 (RffM) [SQJ46861.1]
GT28 (1): NCTC9948_04057 (MurG) [SQJ44896.1]
GT30 (1): NCTC9948_00136 (WaaA) [SQJ36354.1]
GT35 (2): NCTC9948_00347 (GlgP) [SQJ36835.1]; NCTC9948_00365 (MalP) [SQJ36862.1]
GT51 (4): NCTC9948_03969 (MrcB) [SQJ44779.1]; NCTC9948_00386 (MrcA) [SQJ36883.1]; NCTC9948_01351 (PbpC) [SQJ39081.1]; NCTC9948_00571 (MtgA) [SQJ37064.1]
GT52 (1): NCTC9948_00140 (LsT) [SQJ36358.1]
GT56 (1): NCTC9948_04894 (WecF) [SQJ46865.1]
GT73 (1): NCTC9948_00145 (WaaZ) [SQJ36363.1]
GT83 (2): NCTC9948_01623 (Arnt_1) (fragment) [SQJ39942.1]; NCTC9948_01624 (Arnt_2) (fragment) [SQJ39943.1]
GT119 (2): NCTC9948_04058 (FtsW) [SQJ44898.1]; NCTC9948_03448 (RodA) [SQJ43704.1]
GT120 (1): NCTC9948_04893 (RffT) [SQJ46862.1]
GT121 (1): NCTC9948_00148 (WaaL) [SQJ36368.1]
GT134 (1): NCTC9948_01828 (fragment) [SQJ40154.1]
CE8 (1): NCTC9948_03301 (YbhC) [SQJ43570.1]
CE9 (1): NCTC9948_03407 (NagA) [SQJ43671.1]
CE11 (1): NCTC9948_04051 (LpxC) [SQJ44888.1]
CBM34+GH13 (1): NCTC9948_03735 (Sbov03531) [SQJ44092.1]
CBM48+GH13 (4): NCTC9948_02485 (Glgx_2) [SQJ42340.1]; NCTC9948_00341 (Glgx_1) [SQJ36821.1]; NCTC9948_00340 (GlgB) [SQJ36820.1]; NCTC9948_02483 (Sbov15671) [SQJ42338.1]
CBM50 (4): NCTC9948_01065 (Nlpd_1) [SQJ38366.1]; NCTC9948_01200 (YgaU) [SQJ38635.1]; NCTC9948_00924 (Sbov30881) [SQJ38007.1]; NCTC9948_02084 (LytM) [SQJ41398.1]
CBM50+CBM50 (1): NCTC9948_03890 (Mltd_2) [SQJ44705.1]

The entry described above is Salmonella enterica NCTC9948.